# Multi-process regulation > UPR (Unfolded Protein Response) signalling > S1P/S2P-bZIP17/28 pathway > transcription factor (bZIP17/28)

Organism: Solanum tuberosum
Source: MapMan bin assignment (PLAZA 5.0)

Genes assigned to this bin (4):
- LOC102579732 (bZIP transcription factor 17)
- LOC102586953 (bZIP transcription factor 17-like)
- LOC107058216 (bZIP transcription factor 17-like)
- LOC107061206 (bZIP transcription factor 17-like)

Identifier: 27.11.2.3
Parent bin: Multi-process regulation > UPR (Unfolded Protein Response) signalling > S1P/S2P-bZIP17/28 pathway
